# Droperidol Mechanism of Action Action Pathway (SMP0126486)

Organism: Homo sapiens
Category: Metabolite Pathway / Drug Action

## Description
Droperidol is an organofluorine compound that is haloperidol in which the hydroxy group has been eliminated with the introduction of a double bond in the piperidine ring, and the 4-chlorophenyl group has been replaced by a benzimidazol-2-on-1-yl group. It is a butyrophenone derivative and dopamine antagonist used to prevent and treat postoperative nausea and vomiting. Droperidol is used to produce tranquilization and to reduce the incidence of nausea and vomiting in surgical and diagnostic procedures. Droperidol causes a CNS depression at subcortical levels of the brain, midbrain, and brainstem reticular formation. It may antagonize the actions of glutamic acid within the extrapyramidal system. It may also inhibit cathecolamine receptors and the reuptake of neurotransmiters and has strong central antidopaminergic action and weak central anticholinergic action. It can also produce ganglionic blockade and reduced affective response. The main actions seem to stem from its potent Dopamine(2) receptor antagonism with minor antagonistic effects on alpha-1 adrenergic receptors as well.

## Proteins
D(2) dopamine receptor (DRD2, P14416); Voltage-dependent P/Q-type calcium channel subunit alpha-1A (CACNA1A, O00555); Voltage-dependent L-type calcium channel subunit beta-1 (CACNB1, Q02641); Voltage-dependent calcium channel subunit alpha-2/delta-2 (CACNA2D2, Q9NY47); Sodium-dependent dopamine transporter (SLC6A3, Q01959); Synaptic vesicular amine transporter (SLC18A2, Q05940); Aromatic-L-amino-acid decarboxylase (DDC, P20711); Tyrosine 3-monooxygenase (TH, P07101)

## Compounds and other labels in the diagram
Calcium; Carbon dioxide; Dihydrobiopterin; Dopamine; Droperidol; L-Dopa; L-Tyrosine; Oxygen; Pyridoxal 5'-phosphate; Sodium; Tetrahydrobiopterin; Water

## Reactions among these elements
1. L-Tyrosine => L-Dopa; catalyst: Tyrosine 3-monooxygenase (TH)
2. L-Dopa => Dopamine + Carbon dioxide; catalyst: Aromatic-L-amino-acid decarboxylase (DDC)

## References
PMID 30335336, PMID 29126136, PMID 2590185, PMID 1612608, PMID 1540578, PMID 2887169, PMID 2882428, PMID 2888085, PMID 11176968, PMID 10049321, PMID 8898206, PMID 1385409, PMID 1309651, PMID 7916667, PMID 9880589, PMID 10766861, PMID 10762351, PMID 1359373, PMID 1406597, PMID 8302271